Pathway: Ascorbate and aldarate metabolism - Ictalurus punctatus (channel catfish)
KEGG pathway ipu00053
Organism: Ictalurus punctatus (channel catfish) (Eukaryotes > Animals > Fishes > Siluriformes)
Projected from a reference pathway through KEGG orthologs, so not all of it need apply to this organism.
Class: Metabolism > Carbohydrate metabolism

[Ascorbate biosynthesis, animals, glucose-1P => ascorbate (module M00129, partly present)]
(1) D-Glucose 1-phosphate => UDP-glucose. UTP + D-Glucose 1-phosphate <=> Diphosphate + UDP-glucose (R00289, EC 2.7.7.9). Catalysed by UTP--glucose-1-phosphate uridylyltransferase: ugp2a (108258649), ugp2b (108269784).
(2) UDP-glucose => UDP-glucuronate. UDP-glucose + H2O + 2 NAD+ <=> UDP-glucuronate + 2 NADH + 2 H+ (R00286, EC 1.1.1.22). Catalysed by UDPglucose 6-dehydrogenase: ugdh (108260723).
(3) UDP-glucuronate <=> beta-D-Glucuronoside. UDP-glucuronate + ROH <=> UDP + beta-D-Glucuronoside (R01383, EC 2.4.1.17). Catalysed by glucuronosyltransferase: ugt (100304991), 108255642, 108259048, 108259049, 108259503, 108259975, 108259976, 108259977, 108259978, 108259979, 108259980, ugt5f1 (108264675), 108265511, ugt5g1 (108268336), 108275224, 128629361.
(4) beta-D-Glucuronoside => D-Glucuronate. H2O + beta-D-Glucuronoside <=> D-Glucuronate + Alcohol (R01478, EC 3.2.1.31). Catalysed by beta-glucuronidase: gusb (108259875); klotho: kl (108277377).
(5) D-Glucuronate <=> L-Gulonate. L-Gulonate + NADP+ <=> D-Glucuronate + NADPH + H+ (R01481, EC 1.1.1.2). Catalysed by alcohol dehydrogenase (NADP+): akr1a1b (100528626).
(6) L-Gulonate <=> L-Gulono-1,4-lactone. L-Gulono-1,4-lactone + H2O <=> L-Gulonate (R02933, EC 3.1.1.17). Catalysed by gluconolactonase: rgn (100528098).
(7) L-Gulono-1,4-lactone => Ascorbate. Reaction R03184 then R00647 or R10053. No gene is listed for this step.

[UDP-GlcA biosynthesis, myo-inositol => GlcA => UDP-GlcA (module M00994, partly present)]
(1) myo-Inositol => D-Glucuronate. myo-Inositol + Oxygen <=> D-Glucuronate + H2O (R01184, EC 1.13.99.1). Catalysed by inositol oxygenase: miox (124626637).
(2) D-Glucuronate <=> D-Glucuronate 1-phosphate. ATP + D-Glucuronate <=> ADP + D-Glucuronate 1-phosphate (R01476, EC 2.7.1.43). Catalysed by glucuronokinase: gkup (108278261).
(3) D-Glucuronate 1-phosphate => UDP-glucuronate. Reaction R01381. No gene is listed for this step.

[Further reactions]
L-Galactose => L-Galactono-1,4-lactone. L-Galactose + NAD+ <=> L-Galactono-1,4-lactone + NADH + H+ (R07675, EC 1.1.1.122). Catalysed by D-threo-aldose 1-dehydrogenase: hsd17b14 (108278811).
UDP-glucuronate => D-Glucuronate. UDP-glucuronate + H2O <=> UDP + D-Glucuronate (R08615, EC 2.4.1.17). Catalysed by glucuronosyltransferase: ugt, 108255642, 108259048, 108259049, 108259503, 108259975, 108259976, 108259977, 108259978, 108259979, 108259980, ugt5f1, 108265511, ugt5g1, 108275224, 128629361.
D-Glucuronolactone <=> D-Glucarate. D-Glucuronolactone + NAD+ + 2 H2O <=> D-Glucarate + NADH + H+ (R02957, EC 1.2.1.3). Catalysed by aldehyde dehydrogenase (NAD+): 100304853, aldh3a1 (108277490), aldh3a2a (108277491), aldh3a2b (108279089), aldh16a1 (108280249); aldehyde dehydrogenase family 9 member A1: aldh9a1a.1 (100304680), aldh9a1b (108267615); aldehyde dehydrogenase family 7 member A1: aldh7a1 (108277325).
2,5-Dioxopentanoate <=> 2-Oxoglutarate. 2,5-Dioxopentanoate + NADP+ + H2O <=> 2-Oxoglutarate + NADPH + H+ (R00264, EC 1.2.1.3). Catalysed by aldehyde dehydrogenase (NAD+): 100304853, aldh3a1, aldh3a2a, aldh3a2b, aldh16a1.
